Organism: Xenorhabdus nematophila ATCC 19061. Proteins placed by automatic annotation (unreviewed entries).

Sub-pathway: agmatine from L-arginine
Step 1 of 1: arginine decarboxylase (EC 4.1.1.19). Genes: speA (XNC1_1025, D3V8P8)
  L-arginine + H(+) = agmatine + CO2 [RHEA:17641]

Pathway: agmatine biosynthesis (amine and polyamine biosynthesis) in Xenorhabdus nematophila ATCC 19061.
